A KEGG organism pathway
Organism: Falco rusticolus (gyrfalcon) (Eukaryotes > Animals > Birds > Falconiformes)
Derived from the reference map by orthology, which does not show that the pathway is active here.
Only part of this genome's gene assignments is listed here.

## Reaction sequence 1 (genes listed for only part of it)
(1) L-Histidine => Urocanate. L-Histidine <=> Urocanate + Ammonia (R01168, EC 4.3.1.3). Catalysed by histidine ammonia-lyase: HAL (119148647).
(2) Urocanate => 4-Imidazolone-5-propanoate. 4-Imidazolone-5-propanoate <=> Urocanate + H2O (R02914, EC 4.2.1.49). Catalysed by urocanate hydratase: UROC1 (119147618).
(3) 4-Imidazolone-5-propanoate => N-Formimino-L-glutamate. 4-Imidazolone-5-propanoate + H2O <=> N-Formimino-L-glutamate (R02288, EC 3.5.2.7). Catalysed by imidazolonepropionase: AMDHD1 (119148650).
(4) N-Formimino-L-glutamate => N-Formyl-L-glutamate. Reaction R02286.
(5) N-Formyl-L-glutamate => L-Glutamate. Reaction R00525.

## Further reactions
- beta-Alanyl-N(pi)-methyl-L-histidine => N(pi)-Methyl-L-histidine. beta-Alanyl-N(pi)-methyl-L-histidine + H2O <=> beta-Alanine + N(pi)-Methyl-L-histidine (R03288, EC 3.4.13.20). Catalysed by beta-Ala-His dipeptidase: CNDP1 (119144831).
- Imidazole-4-acetaldehyde => Imidazole-4-acetate. Imidazole-4-acetaldehyde + NAD+ + H2O <=> Imidazole-4-acetate + NADH + H+ (R04065, EC 1.2.1.3). Catalysed by aldehyde dehydrogenase family 9 member A1: ALDH9A1 (119155561); aldehyde dehydrogenase family 7 member A1: ALDH7A1 (119141244).
- Carnosine => L-Histidine. Carnosine + H2O <=> beta-Alanine + L-Histidine (R01166, EC 3.4.13.18, 3.4.13.20). Catalysed by beta-Ala-His dipeptidase: CNDP1; cytosolic nonspecific dipeptidase: CNDP2 (119144724).
- Carnosine => beta-Alanyl-N(pi)-methyl-L-histidine. S-Adenosyl-L-methionine + Carnosine <=> S-Adenosyl-L-homocysteine + beta-Alanyl-N(pi)-methyl-L-histidine (R02144, EC 2.1.1.22). Catalysed by carnosine N-methyltransferase: CARNMT1 (119141142).

This pathway is Histidine metabolism - Falco rusticolus (gyrfalcon).
KEGG pathway frs00340
Class: Metabolism > Amino acid metabolism
